Chorismate biosynthesis in Haematococcus lacustris

Class: Metabolic intermediate biosynthesis. Proteins placed by automatic annotation (unreviewed entries).

Sub-pathway: chorismate from D-erythrose 4-phosphate and phosphoenolpyruvate
Step 1 of 7: 3-deoxy-7-phosphoheptulonate synthase (EC 2.5.1.54). Genes: HaLaN_08649 (A0A699YST5), HaLaN_01560 (A0A699YV04), HaLaN_19997 (A0A699ZIU7)
  D-erythrose 4-phosphate + phosphoenolpyruvate + H2O = 7-phospho-2-dehydro-3-deoxy-D-arabino-heptonate + phosphate [RHEA:14717]
Step 5 of 7: shikimate kinase (EC 2.7.1.71). Genes: HaLaN_02325 (A0A699YBR9)
  shikimate + ATP = 3-phosphoshikimate + ADP + H(+) [RHEA:13121]
Step 6 of 7: 3-phosphoshikimate 1-carboxyvinyltransferase (EC 2.5.1.19). Genes: HaLaN_03900 (A0A699YI23)
  3-phosphoshikimate + phosphoenolpyruvate = 5-O-(1-carboxyvinyl)-3-phosphoshikimate + phosphate [RHEA:21256]
Step 7 of 7: chorismate synthase (EC 4.2.3.5). Genes: HaLaN_11320 (A0A699YXZ1), HaLaN_09873 (A0A699Z3F2)
  5-O-(1-carboxyvinyl)-3-phosphoshikimate = chorismate + phosphate [RHEA:21020]
